TCA cycle, glyoxylate bypass in Prauserella marina DSM 45268

Genome GCF_002240355.1 (Actinomycetota); 2 of 2 orthologous groups present.

- AceA, Isocitrate lyase (COG2224; EC 4.1.3.1): BAY61_RS24260 (WP_091807288.1, 431 aa)
- AceB, Malate synthase (COG2225; EC 2.3.3.9): BAY61_RS06775 (WP_091799931.1, 524 aa), BAY61_RS24255 (WP_091807290.1, 534 aa)
